UDP-alpha-D-glucuronate biosynthesis in Ligilactobacillus salivarius UCC118

Class: Nucleotide-sugar biosynthesis. Proteins placed by automatic annotation (unreviewed entries).

Sub-pathway: UDP-alpha-D-glucuronate from UDP-alpha-D-glucose
Step 1 of 1: UDP-glucose 6-dehydrogenase (EC 1.1.1.22). Genes: ugd (LSL_0979, Q1WTF1)
  UDP-alpha-D-glucose + 2 NAD(+) + H2O = UDP-alpha-D-glucuronate + 2 NADH + 3 H(+) [RHEA:23596]
